A KEGG organism pathway
Organism: Citrifermentans bemidjiense (Prokaryotes > Bacteria > Thermodesulfobacteriota > Citrifermentans)
Projected from a reference pathway through KEGG orthologs, so not all of it need apply to this organism.

[Reaction sequence 1 (genes listed for only part of it)]
Step 1: GTP => Formamidopyrimidine nucleoside triphosphate. GTP + H2O <=> Formamidopyrimidine nucleoside triphosphate (R00428, EC 3.5.4.16). Catalysed by GTP cyclohydrolase IB: folE (Gbem_3692).
Step 2: Formamidopyrimidine nucleoside triphosphate => 2,5-Diaminopyrimidine nucleoside triphosphate. Formamidopyrimidine nucleoside triphosphate + H2O <=> 2,5-Diaminopyrimidine nucleoside triphosphate + Formate (R05046, EC 3.5.4.16). Catalysed by GTP cyclohydrolase IB: folE.
Step 3: 2,5-Diaminopyrimidine nucleoside triphosphate <=> 2,5-Diamino-6-(5'-triphosphoryl-3',4'-trihydroxy-2'-oxopentyl)-amino-4-oxopyrimidine (R05048, EC 3.5.4.16). Catalysed by GTP cyclohydrolase IB: folE.
Step 4: 2,5-Diamino-6-(5'-triphosphoryl-3',4'-trihydroxy-2'-oxopentyl)-amino-4-oxopyrimidine => 7,8-Dihydroneopterin 3'-triphosphate. 7,8-Dihydroneopterin 3'-triphosphate + H2O <=> 2,5-Diamino-6-(5'-triphosphoryl-3',4'-trihydroxy-2'-oxopentyl)-amino-4-oxopyrimidine (R04639, EC 3.5.4.16). Catalysed by GTP cyclohydrolase IB: folE.
Step 5: 7,8-Dihydroneopterin 3'-triphosphate => Dihydroneopterin phosphate. Reaction R04638. No gene is listed for this step.
Step 6: Dihydroneopterin phosphate => 7,8-Dihydroneopterin. Reaction R04621. No gene is listed for this step.
Step 7: 7,8-Dihydroneopterin => 6-(Hydroxymethyl)-7,8-dihydropterin. Reaction R03504. No gene is listed for this step.
Step 8: 6-(Hydroxymethyl)-7,8-dihydropterin => 6-Hydroxymethyl-7,8-dihydropterin diphosphate. ATP + 6-(Hydroxymethyl)-7,8-dihydropterin <=> AMP + 6-Hydroxymethyl-7,8-dihydropterin diphosphate (R03503, EC 2.7.6.3). Catalysed by 2-amino-4-hydroxy-6-hydroxymethyldihydropteridine diphosphokinase: folK (Gbem_0608).
Step 9: From the product of step 7: 6-(Hydroxymethyl)-7,8-dihydropterin => Dihydropteroate. 6-(Hydroxymethyl)-7,8-dihydropterin + 4-Aminobenzoate <=> Dihydropteroate + H2O (R03066, EC 2.5.1.15). Catalysed by dihydropteroate synthase: folP (Gbem_2638).
Step 10: From the product of step 8: 6-Hydroxymethyl-7,8-dihydropterin diphosphate => Dihydropteroate. 6-Hydroxymethyl-7,8-dihydropterin diphosphate + 4-Aminobenzoate <=> Diphosphate + Dihydropteroate (R03067, EC 2.5.1.15). Catalysed by dihydropteroate synthase: folP.
Step 11: Dihydropteroate => Dihydrofolate. ATP + Dihydropteroate + L-Glutamate <=> ADP + Orthophosphate + Dihydrofolate (R02237, EC 6.3.2.12, 6.3.2.17). Catalysed by dihydrofolate synthase / folylpolyglutamate synthase: folC (Gbem_3348).
Step 12: Dihydrofolate <=> Tetrahydrofolate. Tetrahydrofolate + NAD+ <=> Dihydrofolate + NADH + H+ (R00936, EC 1.5.1.3). Catalysed by dihydrofolate reductase: folA (Gbem_2799). Alternatively: Tetrahydrofolate + NADP+ <=> Dihydrofolate + NADPH + H+ (R00939, EC 1.5.1.3). Catalysed by dihydrofolate reductase: folA.

[Reaction sequence 2 (genes listed for only part of it)]
Step 1: GTP => Formamidopyrimidine nucleoside triphosphate. Reaction R00428 (folE), as in step 1 of reaction sequence 1.
Step 2: Formamidopyrimidine nucleoside triphosphate => 2,5-Diaminopyrimidine nucleoside triphosphate. Reaction R05046 (folE), as in step 2 of reaction sequence 1.
Step 3: 2,5-Diaminopyrimidine nucleoside triphosphate => 2,5-Diamino-6-(5'-triphosphoryl-3',4'-trihydroxy-2'-oxopentyl)-amino-4-oxopyrimidine. Reaction R05048 (folE), as in step 3 of reaction sequence 1.
Step 4: 2,5-Diamino-6-(5'-triphosphoryl-3',4'-trihydroxy-2'-oxopentyl)-amino-4-oxopyrimidine => 7,8-Dihydroneopterin 3'-triphosphate. Reaction R04639 (folE), as in step 4 of reaction sequence 1.
Step 5: 7,8-Dihydroneopterin 3'-triphosphate => 6-Carboxy-5,6,7,8-tetrahydropterin. 7,8-Dihydroneopterin 3'-triphosphate + H2O <=> 6-Carboxy-5,6,7,8-tetrahydropterin + Acetaldehyde + Triphosphate (R09959, EC 4.1.2.50). Catalysed by 6-pyruvoyltetrahydropterin/6-carboxytetrahydropterin synthase: queD (Gbem_1317).
Step 6: 6-Carboxy-5,6,7,8-tetrahydropterin => 7-Carboxy-7-carbaguanine. 6-Carboxy-5,6,7,8-tetrahydropterin <=> 7-Carboxy-7-carbaguanine + Ammonia (R10002, EC 4.3.99.3). Catalysed by 7-carboxy-7-deazaguanine synthase: queE (Gbem_1318).
Step 7: 7-Carboxy-7-carbaguanine => 7-Cyano-7-carbaguanine. 2 ATP + Ammonia + 7-Carboxy-7-carbaguanine <=> 2 AMP + 2 Diphosphate + 7-Cyano-7-carbaguanine (R09978, EC 6.3.4.20). Catalysed by 7-cyano-7-deazaguanine synthase: queC (Gbem_3693).
Step 8: 7-Cyano-7-carbaguanine => 7-Aminomethyl-7-carbaguanine. Reaction R07605. No gene is listed for this step.

[Reaction sequence 3 (genes listed for only part of it)]
Step 1: GTP => (8S)-3',8-Cyclo-7,8-dihydroguanosine 5'-triphosphate. GTP + S-Adenosyl-L-methionine + Reduced acceptor <=> (8S)-3',8-Cyclo-7,8-dihydroguanosine 5'-triphosphate + 5'-Deoxyadenosine + L-Methionine + Acceptor (R09394, EC 4.1.99.22). Catalysed by GTP 3',8-cyclase: moaA-1 (Gbem_1354), moaA-2 (Gbem_1436), moaA-3 (Gbem_2272).
Step 2: (8S)-3',8-Cyclo-7,8-dihydroguanosine 5'-triphosphate => Precursor Z. (8S)-3',8-Cyclo-7,8-dihydroguanosine 5'-triphosphate + H2O <=> Precursor Z + Diphosphate (R11372, EC 4.6.1.17). Catalysed by cyclic pyranopterin monophosphate synthase: moaC-1 (Gbem_1348), moaC-2 (Gbem_2274).
Step 3: Precursor Z => Molybdopterin. Reaction R09395. No gene is listed for this step.
Step 4: Molybdopterin => Adenylated molybdopterin. ATP + Molybdopterin <=> Diphosphate + Adenylated molybdopterin (R09726, EC 2.7.7.75). Catalysed by molybdopterin adenylyltransferase: moaB (Gbem_2275).
Step 5: Adenylated molybdopterin => Molybdoenzyme molybdenum cofactor. Adenylated molybdopterin + Molybdate <=> Molybdoenzyme molybdenum cofactor + AMP + H2O (R09735, EC 2.10.1.1). Catalysed by molybdopterin molybdotransferase: moeA-1 (Gbem_1349), moeA-2 (Gbem_2149), moeA-3 (Gbem_2273).

[Further reactions]
* GTP => 2,5-Diamino-6-(5-phospho-D-ribosylamino)pyrimidin-4(3H)-one. GTP + 4 H2O <=> Formate + 2,5-Diamino-6-(5-phospho-D-ribosylamino)pyrimidin-4(3H)-one + 2 Orthophosphate (R00425, EC 3.5.4.25). Catalysed by 3,4-dihydroxy 2-butanone 4-phosphate synthase / GTP cyclohydrolase II: ribA-1 (Gbem_3022).
* 7,8-Dihydroneopterin 3'-triphosphate => 6-Pyruvoyltetrahydropterin. 7,8-Dihydroneopterin 3'-triphosphate <=> 6-Pyruvoyltetrahydropterin + Triphosphate (R04286, EC 4.2.3.12). Catalysed by 6-pyruvoyltetrahydropterin/6-carboxytetrahydropterin synthase: queD.
* 4-(beta-D-Ribofuranosyl)aniline 5'-phosphate + 6-Hydroxymethyl-7,8-dihydropterin diphosphate => N-[(7,8-Dihydropterin-6-yl)methyl]-4-(beta-D-ribofuranosyl)aniline 5'-phosphate. 6-Hydroxymethyl-7,8-dihydropterin diphosphate + 4-(beta-D-Ribofuranosyl)aniline 5'-phosphate <=> N-[(7,8-Dihydropterin-6-yl)methyl]-4-(beta-D-ribofuranosyl)aniline 5'-phosphate + Diphosphate (R10339, EC 2.5.1.105). Catalysed by 7,8-dihydropterin-6-yl-methyl-4-(beta-D-ribofuranosyl)aminobenzene 5'-phosphate synthase: Gbem_3848.
* Dihydrofolate <=> Folate. Dihydrofolate + NAD+ <=> Folate + NADH + H+ (R02235, EC 1.5.1.3). Catalysed by dihydrofolate reductase: folA.
* Folate => Tetrahydrofolate. Tetrahydrofolate + 2 NAD+ <=> Folate + 2 NADH + 2 H+ (R00937, EC 1.5.1.3). Catalysed by dihydrofolate reductase: folA.
* Tetrahydrofolate <=> THF-L-glutamate. ATP + Tetrahydrofolate + L-Glutamate <=> ADP + Orthophosphate + THF-L-glutamate (R00942, EC 6.3.2.17). Catalysed by dihydrofolate synthase / folylpolyglutamate synthase: folC.
* Folate => Tetrahydrofolate. Tetrahydrofolate + 2 NADP+ <=> Folate + 2 NADPH + 2 H+ (R00940, EC 1.5.1.3). Catalysed by dihydrofolate reductase: folA.
* Dihydrofolate <=> Folate. Dihydrofolate + NADP+ <=> Folate + NADPH + H+ (R02236, EC 1.5.1.3). Catalysed by dihydrofolate reductase: folA.
* 7,8-Dihydrobiopterin => Tetrahydrobiopterin. Tetrahydrobiopterin + NADP+ <=> 7,8-Dihydrobiopterin + NADPH + H+ (R11765, EC 1.5.1.3). Catalysed by dihydrofolate reductase: folA.
* Molybdoenzyme molybdenum cofactor => Guanylyl molybdenum cofactor. Molybdoenzyme molybdenum cofactor + GTP <=> Guanylyl molybdenum cofactor + Diphosphate (R11581, EC 2.7.7.77). Catalysed by molybdenum cofactor guanylyltransferase: mobA-1 (Gbem_1571), mobA-3 (Gbem_3162).
* THF-polyglutamate <=> THF-polyglutamate. ATP + THF-polyglutamate(n) + L-Glutamate <=> ADP + Orthophosphate + THF-polyglutamate(n+1) (R04241, EC 6.3.2.17). Catalysed by dihydrofolate synthase / folylpolyglutamate synthase: folC.

The pathway described above: Folate biosynthesis - Citrifermentans bemidjiense
KEGG pathway gbm00790
Class: Metabolism > Metabolism of cofactors and vitamins
